Organism: Cyanidioschyzon merolae
Source: MapMan bin assignment (Mercator4 X4, Ensembl Plants 39)

Genes assigned to this bin (6):
- CMQ225C
- CYME_CMC096C (cytoplasmic aminopeptidase P)
- CYME_CMI015C (L-asparaginase)
- CYME_CMN195C (probable glycosylasparaginase precursor)
- CYME_CMS132C (mitochondrial intermediate peptidase)
- CYME_CMS446C (thimet oligopeptidase)

MapMan bin: Enzyme classification > EC_3 hydrolases > EC_3 > 4 hydrolase acting on peptide bond (peptidase)
Identifier: 50.3.4
Parent bin: Enzyme classification > EC_3 hydrolases
